Pathway: Histidine metabolism - Photorhabdus thracensis
KEGG pathway ptt00340
Organism: Photorhabdus thracensis (Prokaryotes > Bacteria > Enterobacteria > Photorhabdus)
Projected from a reference pathway through KEGG orthologs, so not all of it need apply to this organism.
Class: Metabolism > Amino acid metabolism

Histidine biosynthesis, PRPP => histidine (module M00026, complete in this genome)
1. 5-Phospho-alpha-D-ribose 1-diphosphate <=> 1-(5-Phospho-D-ribosyl)-ATP. 1-(5-Phospho-D-ribosyl)-ATP + Diphosphate <=> ATP + 5-Phospho-alpha-D-ribose 1-diphosphate (R01071, EC 2.4.2.17). Catalysed by ATP phosphoribosyltransferase: hisG (VY86_15520).
2. 1-(5-Phospho-D-ribosyl)-ATP => Phosphoribosyl-AMP. 1-(5-Phospho-D-ribosyl)-ATP + H2O <=> Phosphoribosyl-AMP + Diphosphate (R04035, EC 3.6.1.31). Catalysed by phosphoribosyl-AMP cyclohydrolase / phosphoribosyl-ATP pyrophosphohydrolase: VY86_15485.
3. Phosphoribosyl-AMP => 5-(5-Phospho-D-ribosylaminoformimino)-1-(5-phosphoribosyl)-imidazole-4-carboxamide. Phosphoribosyl-AMP + H2O <=> 5-(5-Phospho-D-ribosylaminoformimino)-1-(5-phosphoribosyl)-imidazole-4-carboxamide (R04037, EC 3.5.4.19). Catalysed by phosphoribosyl-AMP cyclohydrolase / phosphoribosyl-ATP pyrophosphohydrolase: VY86_15485.
4. 5-(5-Phospho-D-ribosylaminoformimino)-1-(5-phosphoribosyl)-imidazole-4-carboxamide <=> N-(5'-Phospho-D-1'-ribulosylformimino)-5-amino-1-(5''-phospho-D-ribosyl)-4-imidazolecarboxamide (R04640, EC 5.3.1.16). Catalysed by phosphoribosylformimino-5-aminoimidazole carboxamide ribotide isomerase: VY86_15495; phosphoribosyl isomerase A: VY86_04070.
5. N-(5'-Phospho-D-1'-ribulosylformimino)-5-amino-1-(5''-phospho-D-ribosyl)-4-imidazolecarboxamide => D-erythro-1-(Imidazol-4-yl)glycerol 3-phosphate. N-(5'-Phospho-D-1'-ribulosylformimino)-5-amino-1-(5''-phospho-D-ribosyl)-4-imidazolecarboxamide + L-Glutamine <=> D-erythro-1-(Imidazol-4-yl)glycerol 3-phosphate + 1-(5'-Phosphoribosyl)-5-amino-4-imidazolecarboxamide + L-Glutamate (R04558, EC 4.3.2.10). Catalysed by imidazole glycerol-phosphate synthase subunit HisF: VY86_07655, VY86_15490; imidazole glycerol-phosphate synthase subunit HisH: VY86_07650, VY86_15500.
6. D-erythro-1-(Imidazol-4-yl)glycerol 3-phosphate => 3-(Imidazol-4-yl)-2-oxopropyl phosphate. D-erythro-1-(Imidazol-4-yl)glycerol 3-phosphate <=> 3-(Imidazol-4-yl)-2-oxopropyl phosphate + H2O (R03457, EC 4.2.1.19). Catalysed by imidazoleglycerol-phosphate dehydratase / histidinol-phosphatase: VY86_15505.
7. 3-(Imidazol-4-yl)-2-oxopropyl phosphate <=> L-Histidinol phosphate. L-Histidinol phosphate + 2-Oxoglutarate <=> 3-(Imidazol-4-yl)-2-oxopropyl phosphate + L-Glutamate (R03243, EC 2.6.1.9). Catalysed by histidinol-phosphate aminotransferase: VY86_15510.
8. L-Histidinol phosphate => L-Histidinol. L-Histidinol phosphate + H2O <=> L-Histidinol + Orthophosphate (R03013, EC 3.1.3.15). Catalysed by imidazoleglycerol-phosphate dehydratase / histidinol-phosphatase: VY86_15505.
9. L-Histidinol => L-Histidinal. L-Histidinol + NAD+ <=> L-Histidinal + NADH + H+ (R03012, EC 1.1.1.23). Catalysed by histidinol dehydrogenase: hisD (VY86_15515).
10. L-Histidinal => L-Histidine. L-Histidinal + H2O + NAD+ <=> L-Histidine + NADH + H+ (R01163, EC 1.1.1.23). Catalysed by histidinol dehydrogenase: hisD.

Histidine degradation, histidine => N-formiminoglutamate => glutamate (module M00045, complete in this genome)
1. L-Histidine => Urocanate. L-Histidine <=> Urocanate + Ammonia (R01168, EC 4.3.1.3). Catalysed by histidine ammonia-lyase: VY86_00510.
2. Urocanate => 4-Imidazolone-5-propanoate. 4-Imidazolone-5-propanoate <=> Urocanate + H2O (R02914, EC 4.2.1.49). Catalysed by urocanate hydratase: VY86_00515.
3. 4-Imidazolone-5-propanoate => N-Formimino-L-glutamate. 4-Imidazolone-5-propanoate + H2O <=> N-Formimino-L-glutamate (R02288, EC 3.5.2.7). Catalysed by imidazolonepropionase: VY86_00530.
4. N-Formimino-L-glutamate => N-Formyl-L-glutamate. Reaction R02286. No gene is listed for this step.
5. N-Formyl-L-glutamate => L-Glutamate. Reaction R00525. No gene is listed for this step.
* Alternative to steps 4-5: N-Formimino-L-glutamate => L-Glutamate. N-Formimino-L-glutamate + H2O <=> L-Glutamate + Formamide (R02285, EC 3.5.3.8). Catalysed by formiminoglutamase: VY86_00525.

Further reactions
* L-Glutamate + L-Cysteine => gamma-L-Glutamyl-L-cysteine. ATP + L-Glutamate + L-Cysteine <=> ADP + Orthophosphate + gamma-L-Glutamyl-L-cysteine (R00894, EC 6.3.2.2). Catalysed by glutamate---cysteine ligase: VY86_01580.
* Imidazole-4-acetaldehyde => Imidazole-4-acetate. Imidazole-4-acetaldehyde + NAD+ + H2O <=> Imidazole-4-acetate + NADH + H+ (R04065, EC 1.2.1.3). Catalysed by aldehyde dehydrogenase (NAD+): VY86_14745.

Modules complete in this genome
* Histidine biosynthesis, PRPP => histidine (M00026)
* Histidine degradation, histidine => N-formiminoglutamate => glutamate (M00045)
